Non-phosphorylated Entner-Doudoroff pathway in Pengzhenrongella sicca LRZ-2

Genome GCF_017569225.1 (Actinomycetota); 10 of 11 orthologous groups present.

- Gdh, Glucose 1-dehydrogenase (COG1063; EC 1.1.1.47): J4E96_RS02540 (WP_227424233.1, 346 aa), J4E96_RS10575 (WP_227422075.1, 349 aa), J4E96_RS11020 (WP_227422155.1, 365 aa), J4E96_RS16775 (WP_227423191.1, 339 aa), J4E96_RS18290 (WP_227423456.1, 344 aa)
- Gld, Glucose 1-dehydrogenase (COG2303; EC 1.1.5.9): J4E96_RS11555 (WP_227422257.1, 571 aa)
- Gnl, Gluconolactonase (COG3386; EC 3.1.1.17): J4E96_RS12830 (WP_227422490.1, 298 aa), J4E96_RS16700 (WP_227423179.1, 391 aa)
- GntK, Gluconate kinase (COG3265; EC 2.7.1.12): J4E96_RS18875 (WP_227423565.1, 176 aa)
- GntF, Gluconate kinase (COG1070; EC 2.7.1.12): J4E96_RS01795 (WP_227424098.1, 496 aa), J4E96_RS03625 (WP_227424429.1, 512 aa), J4E96_RS03855 (WP_227424472.1, 462 aa), J4E96_RS09105 (WP_227425429.1, 481 aa), J4E96_RS11015 (WP_227422154.1, 528 aa), J4E96_RS11150 (WP_227422181.1, 508 aa), J4E96_RS18160 (WP_227423432.1, 544 aa)
- Gad, Gluconate dehydratase (COG4948; EC 4.2.1.39): J4E96_RS10830 (WP_227422122.1, 379 aa), J4E96_RS11780 (WP_227422294.1, 436 aa), J4E96_RS11820 (WP_227422300.1, 385 aa), J4E96_RS17970 (WP_227423398.1, 322 aa)
- CutA, Glyceraldehyde dehydrogenase large chain (COG1529; EC 1.2.99.8): J4E96_RS12630 (WP_227422454.1, 913 aa)
- CutB, Glyceraldehyde dehydrogenase medium chain (COG1319; EC 1.2.99.8): J4E96_RS12625 (WP_227422453.1, 269 aa)
- CutC, Glyceraldehyde dehydrogenase small chain (COG2080; EC 1.2.99.8): J4E96_RS12630 (WP_227422454.1, 913 aa)
- GarK, Glycerate 2-kinase (COG1929; EC 2.7.1.165): J4E96_RS13530 (WP_227422621.1, 404 aa)
Not found in this genome: GckA (COG2379)
